Organism: Chryseobacterium piscium. Proteins placed by automatic annotation (unreviewed entries).

Sub-pathway: GMP from XMP (L-Gln route)
Step 1 of 1: GMP synthase (glutamine-hydrolyzing) (EC 6.3.5.2). Genes: guaA (DRF62_12305, A0A3D9BJN8)
  XMP + L-glutamine + ATP + H2O = GMP + L-glutamate + AMP + diphosphate + 2 H(+) [RHEA:11680]

Pathway: GMP biosynthesis (purine metabolism) in Chryseobacterium piscium.
